Threonine biosynthesis in Flagellimonas CMM7

Genome GCF_021390195.1 (Bacteroidota); 3 of 3 orthologous groups present.

- ThrB, Homoserine kinase (COG0083; EC 2.7.1.39): LV704_RS01205 (WP_163423426.1, 307 aa)
- SrkA, Homoserine kinase (COG2334; EC 2.7.1.39): LV704_RS05455 (WP_163421356.1, 750 aa)
- ThrC, Threonine synthase (COG0498; EC 4.2.3.1): LV704_RS01210 (WP_163423425.1, 431 aa)
